Fatty acid biosynthesis - Brevibacillus sedimenti
KEGG pathway ased00061
Organism: Brevibacillus sedimenti (Prokaryotes > Bacteria > Bacilli > Brevibacillus)
Projected from a reference pathway through KEGG orthologs, so not all of it need apply to this organism.
Only part of this genome's gene assignments is listed here.
Class: Metabolism > Lipid metabolism

Fatty acid biosynthesis, elongation (module M00083, complete in this genome):
1. Acetyl-[acyl-carrier protein] + Malonyl-[acyl-carrier protein] => Acetoacetyl-[acp]. Acetyl-[acyl-carrier protein] + Malonyl-[acyl-carrier protein] <=> Acetoacetyl-[acp] + CO2 + Acyl-carrier protein (R04355, EC 2.3.1.179). Catalysed by 3-oxoacyl-[acyl-carrier-protein] synthase II: fabF (IRT44_17465).
2. Acetoacetyl-[acp] <=> (3R)-3-Hydroxybutanoyl-[acyl-carrier protein]. (3R)-3-Hydroxybutanoyl-[acyl-carrier protein] + NADP+ <=> Acetoacetyl-[acp] + NADPH + H+ (R04533, EC 1.1.1.100). Catalysed by 3-oxoacyl-[acyl-carrier protein] reductase: fabG (IRT44_08250), IRT44_14710, IRT44_14905, IRT44_16095, fabG (IRT44_17475).
3. (3R)-3-Hydroxybutanoyl-[acyl-carrier protein] <=> But-2-enoyl-[acyl-carrier protein]. (3R)-3-Hydroxybutanoyl-[acyl-carrier protein] <=> But-2-enoyl-[acyl-carrier protein] + H2O (R04428, EC 4.2.1.59). Catalysed by 3-hydroxyacyl-[acyl-carrier-protein] dehydratase: fabZ (IRT44_03955).
4. But-2-enoyl-[acyl-carrier protein] <=> Butyryl-[acp]. Butyryl-[acp] + NAD+ <=> But-2-enoyl-[acyl-carrier protein] + NADH + H+ (R04429, EC 1.3.1.9). Catalysed by enoyl-[acyl-carrier protein] reductase I: fabI (IRT44_00050). Alternatively: Butyryl-[acp] + NADP+ <=> But-2-enoyl-[acyl-carrier protein] + NADPH + H+ (R04430, EC 1.3.1.10, 1.3.1.104). Catalysed by enoyl-[acyl-carrier protein] reductase I: fabI; enoyl-[acyl-carrier protein] reductase III: fabL (IRT44_09025).
5. Butyryl-[acp] + Malonyl-[acyl-carrier protein] => 3-Oxohexanoyl-[acp]. Butyryl-[acp] + Malonyl-[acyl-carrier protein] <=> 3-Oxohexanoyl-[acp] + CO2 + Acyl-carrier protein (R04952, EC 2.3.1.179). Catalysed by 3-oxoacyl-[acyl-carrier-protein] synthase II: fabF.
6. 3-Oxohexanoyl-[acp] <=> (3R)-3-Hydroxyhexanoyl-[acyl-carrier protein]. (3R)-3-Hydroxyhexanoyl-[acyl-carrier protein] + NADP+ <=> 3-Oxohexanoyl-[acp] + NADPH + H+ (R04953, EC 1.1.1.100). Catalysed by 3-oxoacyl-[acyl-carrier protein] reductase: fabG, IRT44_14710, IRT44_14905, IRT44_16095.
7. (3R)-3-Hydroxyhexanoyl-[acyl-carrier protein] <=> trans-Hex-2-enoyl-[acp]. (3R)-3-Hydroxyhexanoyl-[acyl-carrier protein] <=> trans-Hex-2-enoyl-[acp] + H2O (R04954, EC 4.2.1.59). Catalysed by 3-hydroxyacyl-[acyl-carrier-protein] dehydratase: fabZ.
8. trans-Hex-2-enoyl-[acp] <=> Hexanoyl-[acp]. Hexanoyl-[acp] + NAD+ <=> trans-Hex-2-enoyl-[acp] + NADH + H+ (R04955, EC 1.3.1.9). Catalysed by enoyl-[acyl-carrier protein] reductase I: fabI. Alternatively: Hexanoyl-[acp] + NADP+ <=> trans-Hex-2-enoyl-[acp] + NADPH + H+ (R04956, EC 1.3.1.10, 1.3.1.104). Catalysed by enoyl-[acyl-carrier protein] reductase I: fabI; enoyl-[acyl-carrier protein] reductase III: fabL.
9. Hexanoyl-[acp] + Malonyl-[acyl-carrier protein] => 3-Oxooctanoyl-[acp]. Hexanoyl-[acp] + Malonyl-[acyl-carrier protein] <=> 3-Oxooctanoyl-[acp] + CO2 + Acyl-carrier protein (R04957, EC 2.3.1.179). Catalysed by 3-oxoacyl-[acyl-carrier-protein] synthase II: fabF.
10. 3-Oxooctanoyl-[acp] <=> (3R)-3-Hydroxyoctanoyl-[acyl-carrier protein]. (3R)-3-Hydroxyoctanoyl-[acyl-carrier protein] + NADP+ <=> 3-Oxooctanoyl-[acp] + NADPH + H+ (R04536, EC 1.1.1.100). Catalysed by 3-oxoacyl-[acyl-carrier protein] reductase: fabG, IRT44_14710, IRT44_14905, IRT44_16095.
11. (3R)-3-Hydroxyoctanoyl-[acyl-carrier protein] <=> trans-Oct-2-enoyl-[acp]. (3R)-3-Hydroxyoctanoyl-[acyl-carrier protein] <=> trans-Oct-2-enoyl-[acp] + H2O (R04537, EC 4.2.1.59). Catalysed by 3-hydroxyacyl-[acyl-carrier-protein] dehydratase: fabZ.
12. trans-Oct-2-enoyl-[acp] <=> Octanoyl-[acp]. Octanoyl-[acp] + NAD+ <=> trans-Oct-2-enoyl-[acp] + NADH + H+ (R04958, EC 1.3.1.9). Catalysed by enoyl-[acyl-carrier protein] reductase I: fabI. Alternatively: Octanoyl-[acp] + NADP+ <=> trans-Oct-2-enoyl-[acp] + NADPH + H+ (R04959, EC 1.3.1.10, 1.3.1.104). Catalysed by enoyl-[acyl-carrier protein] reductase I: fabI; enoyl-[acyl-carrier protein] reductase III: fabL.
13. Octanoyl-[acp] + Malonyl-[acyl-carrier protein] => 3-Oxodecanoyl-[acp]. Octanoyl-[acp] + Malonyl-[acyl-carrier protein] <=> 3-Oxodecanoyl-[acp] + CO2 + Acyl-carrier protein (R04960, EC 2.3.1.179). Catalysed by 3-oxoacyl-[acyl-carrier-protein] synthase II: fabF.
14. 3-Oxodecanoyl-[acp] <=> (3R)-3-Hydroxydecanoyl-[acyl-carrier protein]. (3R)-3-Hydroxydecanoyl-[acyl-carrier protein] + NADP+ <=> 3-Oxodecanoyl-[acp] + NADPH (R04534, EC 1.1.1.100). Catalysed by 3-oxoacyl-[acyl-carrier protein] reductase: fabG, IRT44_14710, IRT44_14905, IRT44_16095.
15. (3R)-3-Hydroxydecanoyl-[acyl-carrier protein] <=> trans-Dec-2-enoyl-[acp]. (3R)-3-Hydroxydecanoyl-[acyl-carrier protein] <=> trans-Dec-2-enoyl-[acp] + H2O (R04535, EC 4.2.1.59). Catalysed by 3-hydroxyacyl-[acyl-carrier-protein] dehydratase: fabZ.
16. trans-Dec-2-enoyl-[acp] <=> Decanoyl-[acp]. Decanoyl-[acp] + NAD+ <=> trans-Dec-2-enoyl-[acp] + NADH + H+ (R04961, EC 1.3.1.9). Catalysed by enoyl-[acyl-carrier protein] reductase I: fabI. Alternatively: Decanoyl-[acp] + NADP+ <=> trans-Dec-2-enoyl-[acp] + NADPH + H+ (R04962, EC 1.3.1.10, 1.3.1.104). Catalysed by enoyl-[acyl-carrier protein] reductase I: fabI; enoyl-[acyl-carrier protein] reductase III: fabL.
17. Decanoyl-[acp] + Malonyl-[acyl-carrier protein] => 3-Oxododecanoyl-[acp]. Decanoyl-[acp] + Malonyl-[acyl-carrier protein] <=> 3-Oxododecanoyl-[acp] + CO2 + Acyl-carrier protein (R04963, EC 2.3.1.179). Catalysed by 3-oxoacyl-[acyl-carrier-protein] synthase II: fabF.
18. 3-Oxododecanoyl-[acp] <=> (3R)-3-Hydroxydodecanoyl-[acyl-carrier protein]. (3R)-3-Hydroxydodecanoyl-[acyl-carrier protein] + NADP+ <=> 3-Oxododecanoyl-[acp] + NADPH + H+ (R04964, EC 1.1.1.100). Catalysed by 3-oxoacyl-[acyl-carrier protein] reductase: fabG, IRT44_14710, IRT44_14905, IRT44_16095.
19. (3R)-3-Hydroxydodecanoyl-[acyl-carrier protein] <=> trans-Dodec-2-enoyl-[acp]. (3R)-3-Hydroxydodecanoyl-[acyl-carrier protein] <=> trans-Dodec-2-enoyl-[acp] + H2O (R04965, EC 4.2.1.59). Catalysed by 3-hydroxyacyl-[acyl-carrier-protein] dehydratase: fabZ.
20. trans-Dodec-2-enoyl-[acp] <=> Dodecanoyl-[acyl-carrier protein]. Dodecanoyl-[acyl-carrier protein] + NAD+ <=> trans-Dodec-2-enoyl-[acp] + NADH + H+ (R04724, EC 1.3.1.9). Catalysed by enoyl-[acyl-carrier protein] reductase I: fabI. Alternatively: Dodecanoyl-[acyl-carrier protein] + NADP+ <=> trans-Dodec-2-enoyl-[acp] + NADPH + H+ (R04725, EC 1.3.1.10, 1.3.1.104). Catalysed by enoyl-[acyl-carrier protein] reductase I: fabI; enoyl-[acyl-carrier protein] reductase III: fabL.
21. Dodecanoyl-[acyl-carrier protein] + Malonyl-[acyl-carrier protein] => 3-Oxotetradecanoyl-[acp]. Dodecanoyl-[acyl-carrier protein] + Malonyl-[acyl-carrier protein] <=> 3-Oxotetradecanoyl-[acp] + CO2 + Acyl-carrier protein (R04726, EC 2.3.1.179). Catalysed by 3-oxoacyl-[acyl-carrier-protein] synthase II: fabF.
22. 3-Oxotetradecanoyl-[acp] <=> (3R)-3-Hydroxytetradecanoyl-[acyl-carrier protein]. (3R)-3-Hydroxytetradecanoyl-[acyl-carrier protein] + NADP+ <=> 3-Oxotetradecanoyl-[acp] + NADPH + H+ (R04566, EC 1.1.1.100). Catalysed by 3-oxoacyl-[acyl-carrier protein] reductase: fabG, IRT44_14710, IRT44_14905, IRT44_16095.
23. (3R)-3-Hydroxytetradecanoyl-[acyl-carrier protein] <=> trans-Tetradec-2-enoyl-[acp]. (3R)-3-Hydroxytetradecanoyl-[acyl-carrier protein] <=> trans-Tetradec-2-enoyl-[acp] + H2O (R04568, EC 4.2.1.59). Catalysed by 3-hydroxyacyl-[acyl-carrier-protein] dehydratase: fabZ.
24. trans-Tetradec-2-enoyl-[acp] <=> Tetradecanoyl-[acp]. Tetradecanoyl-[acp] + NAD+ <=> trans-Tetradec-2-enoyl-[acp] + NADH + H+ (R04966, EC 1.3.1.9). Catalysed by enoyl-[acyl-carrier protein] reductase I: fabI. Alternatively: Tetradecanoyl-[acp] + NADP+ <=> trans-Tetradec-2-enoyl-[acp] + NADPH + H+ (R04967, EC 1.3.1.10, 1.3.1.104). Catalysed by enoyl-[acyl-carrier protein] reductase I: fabI; enoyl-[acyl-carrier protein] reductase III: fabL.
25. Tetradecanoyl-[acp] + Malonyl-[acyl-carrier protein] => 3-Oxohexadecanoyl-[acp]. Tetradecanoyl-[acp] + Malonyl-[acyl-carrier protein] <=> 3-Oxohexadecanoyl-[acp] + CO2 + Acyl-carrier protein (R04968, EC 2.3.1.179). Catalysed by 3-oxoacyl-[acyl-carrier-protein] synthase II: fabF.
26. 3-Oxohexadecanoyl-[acp] <=> (3R)-3-Hydroxypalmitoyl-[acyl-carrier protein]. (3R)-3-Hydroxypalmitoyl-[acyl-carrier protein] + NADP+ <=> 3-Oxohexadecanoyl-[acp] + NADPH + H+ (R04543, EC 1.1.1.100). Catalysed by 3-oxoacyl-[acyl-carrier protein] reductase: fabG, IRT44_14710, IRT44_14905, IRT44_16095.
27. (3R)-3-Hydroxypalmitoyl-[acyl-carrier protein] <=> trans-Hexadec-2-enoyl-[acp]. (3R)-3-Hydroxypalmitoyl-[acyl-carrier protein] <=> trans-Hexadec-2-enoyl-[acp] + H2O (R04544, EC 4.2.1.59). Catalysed by 3-hydroxyacyl-[acyl-carrier-protein] dehydratase: fabZ.
28. trans-Hexadec-2-enoyl-[acp] <=> Hexadecanoyl-[acp]. Hexadecanoyl-[acp] + NAD+ <=> trans-Hexadec-2-enoyl-[acp] + NADH + H+ (R04969, EC 1.3.1.9). Catalysed by enoyl-[acyl-carrier protein] reductase I: fabI. Alternatively: Hexadecanoyl-[acp] + NADP+ <=> trans-Hexadec-2-enoyl-[acp] + NADPH + H+ (R04970, EC 1.3.1.10, 1.3.1.104). Catalysed by enoyl-[acyl-carrier protein] reductase I: fabI; enoyl-[acyl-carrier protein] reductase III: fabL.

Fatty acid biosynthesis, initiation (module M00082, complete in this genome):
1. Acetyl-CoA <=> Malonyl-CoA. ATP + Acetyl-CoA + HCO3- <=> ADP + Orthophosphate + Malonyl-CoA (R00742, EC 6.4.1.2). Catalysed by acetyl-CoA carboxylase, biotin carboxylase subunit: accC (IRT44_13725), IRT44_18565; acetyl-CoA carboxylase carboxyl transferase subunit alpha: accA (IRT44_10350); acetyl-CoA carboxylase carboxyl transferase subunit beta: IRT44_10345; acetyl-CoA carboxylase biotin carboxyl carrier protein: accB (IRT44_13720), IRT44_18560.
2. Malonyl-CoA => Malonyl-[acyl-carrier protein]. Malonyl-CoA + Acyl-carrier protein <=> CoA + Malonyl-[acyl-carrier protein] (R01626, EC 2.3.1.39). Catalysed by [acyl-carrier-protein] S-malonyltransferase: fabD (IRT44_17480).
3. From the substrate of step 1: Acetyl-CoA => Acetyl-[acyl-carrier protein]. Reaction R01624.
4. Acetyl-[acyl-carrier protein] + Malonyl-[acyl-carrier protein] => Acetoacetyl-[acp]. Reaction R04355 (fabF), as in step 1 of module M00083.
* Alternative to steps 3-4: Acetyl-CoA + Malonyl-[acyl-carrier protein] => Acetoacetyl-[acp]. Acetyl-CoA + Malonyl-[acyl-carrier protein] <=> Acetoacetyl-[acp] + CoA + CO2 (R10707, EC 2.3.1.180). Catalysed by 3-oxoacyl-[acyl-carrier-protein] synthase III: IRT44_11515, IRT44_17485.

Further reactions:
* Hexadecanoic acid => Palmitoyl-CoA. ATP + Hexadecanoic acid + CoA <=> AMP + Palmitoyl-CoA + Diphosphate (R01280, EC 6.2.1.3). Catalysed by long-chain-fatty-acid---CoA ligase: IRT44_10930.
* Acyl-[acyl-carrier protein] + Malonyl-[acyl-carrier protein] => 3-Oxoacyl-[acyl-carrier protein]. Acyl-[acyl-carrier protein] + Malonyl-[acyl-carrier protein] <=> 3-Oxoacyl-[acyl-carrier protein] + CO2 + Acyl-carrier protein (R02768, EC 2.3.1.179). Catalysed by 3-oxoacyl-[acyl-carrier-protein] synthase II: fabF.
* 3-Oxoacyl-[acyl-carrier protein] <=> (3R)-3-Hydroxyacyl-[acyl-carrier protein]. (3R)-3-Hydroxyacyl-[acyl-carrier protein] + NADP+ <=> 3-Oxoacyl-[acyl-carrier protein] + NADPH + H+ (R02767, EC 1.1.1.100). Catalysed by 3-oxoacyl-[acyl-carrier protein] reductase: fabG, IRT44_14710, IRT44_14905, IRT44_16095.
* (3R)-3-Hydroxyacyl-[acyl-carrier protein] <=> trans-2,3-Dehydroacyl-[acyl-carrier protein]. (3R)-3-Hydroxyacyl-[acyl-carrier protein] <=> trans-2,3-Dehydroacyl-[acyl-carrier protein] + H2O (R10208, EC 4.2.1.59). Catalysed by 3-hydroxyacyl-[acyl-carrier-protein] dehydratase: fabZ.
* trans-2,3-Dehydroacyl-[acyl-carrier protein] <=> Acyl-[acyl-carrier protein]. Acyl-[acyl-carrier protein] + NAD+ <=> trans-2,3-Dehydroacyl-[acyl-carrier protein] + NADH + H+ (R01403, EC 1.3.1.9). Catalysed by enoyl-[acyl-carrier protein] reductase I: fabI.
* trans-2,3-Dehydroacyl-[acyl-carrier protein] <=> Acyl-[acyl-carrier protein]. Acyl-[acyl-carrier protein] + NADP+ <=> trans-2,3-Dehydroacyl-[acyl-carrier protein] + NADPH + H+ (R01404, EC 1.3.1.10, 1.3.1.104). Catalysed by enoyl-[acyl-carrier protein] reductase I: fabI; enoyl-[acyl-carrier protein] reductase III: fabL.
* Hexadecanoyl-[acp] + Malonyl-[acyl-carrier protein] => 3-Oxostearoyl-[acp]. Hexadecanoyl-[acp] + Malonyl-[acyl-carrier protein] <=> 3-Oxostearoyl-[acp] + Acyl-carrier protein + CO2 (R07762, EC 2.3.1.179). Catalysed by 3-oxoacyl-[acyl-carrier-protein] synthase II: fabF.
* 3-Oxostearoyl-[acp] <=> (3R)-3-Hydroxyoctadecanoyl-[acyl-carrier protein]. 3-Oxostearoyl-[acp] + NADPH + H+ <=> (3R)-3-Hydroxyoctadecanoyl-[acyl-carrier protein] + NADP+ (R07763, EC 1.1.1.100). Catalysed by 3-oxoacyl-[acyl-carrier protein] reductase: fabG, IRT44_14710, IRT44_14905, IRT44_16095.
* (3R)-3-Hydroxyoctadecanoyl-[acyl-carrier protein] <=> (2E)-Octadecenoyl-[acp]. (3R)-3-Hydroxyoctadecanoyl-[acyl-carrier protein] <=> (2E)-Octadecenoyl-[acp] + H2O (R07764, EC 2.3.1.-, 4.2.1.-). Catalysed by 3-hydroxyacyl-[acyl-carrier-protein] dehydratase: fabZ.
* (2E)-Octadecenoyl-[acp] <=> Octadecanoyl-[acyl-carrier protein]. (2E)-Octadecenoyl-[acp] + NADH + H+ <=> Octadecanoyl-[acyl-carrier protein] + NAD+ (R07765, EC 1.3.1.9). Catalysed by enoyl-[acyl-carrier protein] reductase I: fabI.
* Long-chain fatty acid => Long-chain acyl-CoA. ATP + Long-chain fatty acid + CoA <=> AMP + Diphosphate + Long-chain acyl-CoA (R00390, EC 6.2.1.3). Catalysed by long-chain-fatty-acid---CoA ligase: IRT44_10930.

Modules complete in this genome:
* beta-Oxidation, acyl-CoA synthesis (M00086)
* Fatty acid biosynthesis, initiation (M00082)
* Fatty acid biosynthesis, elongation (M00083)
